Organism: Affinirhizobium rhizoryzae. Proteins placed by automatic annotation (unreviewed entries).

Member: enoyl-[acyl-carrier-protein] reductase (NADH) (EC 1.3.1.9). Genes: GGQ72_001462 (A0A7W6PPY4), GGQ72_002214 (A0A7W6PSG1)
  a 2,3-saturated acyl-[ACP] + NAD(+) = a (2E)-enoyl-[ACP] + NADH + H(+) [RHEA:10240]
Member: beta-ketoacyl-[acyl-carrier-protein] synthase III (EC 2.3.1.180). Genes: fabH (GGQ72_001016, A0A7W6LE62)
  malonyl-[ACP] + acetyl-CoA + H(+) = 3-oxobutanoyl-[ACP] + CO2 + CoA [RHEA:12080]
Member: 3-hydroxyacyl-[acyl-carrier-protein] dehydratase (EC 4.2.1.59). Genes: GGQ72_002212 (A0A7W6PQP9)
  a (3R)-hydroxyacyl-[ACP] = a (2E)-enoyl-[ACP] + H2O [RHEA:13097]
Member: 3-oxoacyl-[acyl-carrier-protein] reductase (EC 1.1.1.100). Genes: GGQ72_001096 (A0A7W6LG19)
  a (3R)-hydroxyacyl-[ACP] + NADP(+) = a 3-oxoacyl-[ACP] + NADPH + H(+) [RHEA:17397]
Member: beta-ketoacyl-[acyl-carrier-protein] synthase I (EC 2.3.1.41); beta-ketoacyl-[acyl-carrier-protein] synthase II (EC 2.3.1.179). Genes: GGQ72_001094 (A0A7W6LDY2)
  a fatty acyl-[ACP] + malonyl-[ACP] + H(+) = a 3-oxoacyl-[ACP] + holo-[ACP] + CO2 [RHEA:22836]
  (9Z)-hexadecenoyl-[ACP] + malonyl-[ACP] + H(+) = 3-oxo-(11Z)-octadecenoyl-[ACP] + holo-[ACP] + CO2 [RHEA:55040]
Other members. Genes: GGQ72_000930 (A0A7W6LDW4), acpP (GGQ72_001095, A0A7W6LE66), acpP (GGQ72_003020, A0A7W6PRE1), GGQ72_004471 (A0A7W6PUI8)

Pathway: fatty acid biosynthesis (lipid metabolism) in Affinirhizobium rhizoryzae.
